A KEGG organism pathway
Organism: Helicobacter heilmannii (Prokaryotes > Bacteria > Campylobacterota > Helicobacter)
Derived from the reference map by orthology, which does not show that the pathway is active here.

[Interactions and regulation (reference wiring, genes placed by orthology)]
- BN341_11650 [mcp] group (BN341_11650 [mcp], BN341_12020 [mcp], BN341_14130 [mcp], BN341_14470 [mcp], BN341_14620 [mcp], BN341_15790 [mcp], BN341_2410 [mcp], BN341_320 [mcp], BN341_3700 [mcp], BN341_4950 [mcp], BN341_7910 [mcp]) activates the complex of BN341_7920 [cheW] + BN341_7930 [cheA].
- BN341_7930 [cheA] activates BN341_13710 [cheY] and BN341_15660 [cheV]/BN341_60 [cheV]/BN341_7940 [cheV] by phosphorylation.
- BN341_13710 [cheY] acts indirectly on the complex of BN341_14710 [fliN]/BN341_4500 [fliN] + BN341_14700 [fliM] + BN341_12640 [fliG].
- The complex of BN341_14710 [fliN]/BN341_4500 [fliN] + BN341_14700 [fliM] + BN341_12640 [fliG] acts indirectly on the complex of BN341_8000 [motA] + BN341_8010 [motB].
- BN341_14710 [fliN]/BN341_4500 [fliN] inhibits BN341_13710 [cheY] by dephosphorylation.
- Dipeptide activates BN341_6680 [dppA].

[Genes]
- BN341_11650: Methyl-accepting chemotaxis protein [K03406]
- BN341_12020: Methyl-accepting chemotaxis signal transduction protein [K03406]
- BN341_14130: Methyl-accepting chemotaxis protein [K03406]
- BN341_14470: Methyl-accepting chemotaxis protein [K03406]
- BN341_14620: PUTATIVE CHEMOTAXIS CHEMORECEPTOR MCPG [K03406]
- BN341_15790: methyl-accepting chemotaxis protein [K03406]
- BN341_2410: hypothetical protein [K03406]
- BN341_320: Methyl-accepting chemotaxis signal transduction protein [K03406]
- BN341_3700: PUTATIVE MCP-TYPE SIGNAL TRANSDUCTION PROTEIN [K03406]
- BN341_4950: Methyl-accepting chemotaxis protein [K03406]
- BN341_7910: Methyl-accepting chemotaxis signal transduction protein [K03406]
- BN341_6680: Dipeptide-binding ABC transporter, periplasmic substrate-binding component (TC 3.A.1.5.2) [K12368]
- BN341_7930: Signal transduction histidine kinase CheA [K03407; EC 2.7.13.3]
- BN341_7920: Positive regulator of CheA protein activity (CheW) [K03408]
- BN341_13710: Chemotaxis regulator-transmits chemoreceptor signals to flagelllar motor components CheY [K03413]
- BN341_15660: Chemotaxis protein CheV [K03415]
- BN341_60: Chemotaxis protein CheV [K03415]
- BN341_7940: Chemotaxis protein CheV [K03415]
- BN341_12640: Flagellar motor switch protein FliG [K02410]
- BN341_14700: Flagellar motor switch protein FliM [K02416]
- BN341_14710: Flagellar motor switch protein FliN [K02417]
- BN341_4500: Flagellar motor switch protein FliN [K02417]
- BN341_8000: Flagellar motor rotation protein MotA [K02556]
- BN341_8010: Flagellar motor rotation protein MotB [K02557]

Name of this pathway: Bacterial chemotaxis - Helicobacter heilmannii
KEGG pathway hhm02030
Class: Cellular Processes > Cell motility

Chemotaxis is the process by which cells sense chemical gradients in their environment and then move towards more favorable conditions. In chemotaxis, events at the receptors control autophosphorylation of the CheA histidine kinase, and the phosphohistidine is the substrate for the response regulator CheY, which catalyzes the transfer of the phosphoryl group to a conserved aspartate. The resulting CheY-P can interact with the switch mechanism in the motor. This interaction causes a change in behavior, such as in direction or speed of rotation of flagella.
